# H2ap
Organism: Mus musculus (translated from human by orthology)
Evidence: text mining, prediction, high-throughput screens or automatic expansion of pathway diagrams; not curated as such by hand
Identifier: Q9CR04
Protein name: Huntingtin-interacting protein M

Text-mined or predicted regulation:
- Transcription factors without a cited paper, each regulates transcription of H2ap: Esr1 [ENCODE-proximal]; Foxa1, Gata2, Hnf4a, Stat1 [PAZAR, DoRothEA confidence D]